Organism: Actinocatenispora sera. Proteins placed by automatic annotation (unreviewed entries).

Sub-pathway: L-leucine from 3-methyl-2-oxobutanoate
Step 1 of 4: 2-isopropylmalate synthase (EC 2.3.3.13). Genes: leuA_1 (Asera_08390, A0A810KWT7)
  3-methyl-2-oxobutanoate + acetyl-CoA + H2O = (2S)-2-isopropylmalate + CoA + H(+) [RHEA:21524]
Step 2 of 4: 3-isopropylmalate dehydratase (EC 4.2.1.33). Genes: leuC (Asera_52680, A0A810L6H1), leuD (Asera_52670, A0A810L7M2)
  (2R,3S)-3-isopropylmalate = (2S)-2-isopropylmalate [RHEA:32287]
Step 4 of 4: branched-chain-amino-acid transaminase (EC 2.6.1.42). Genes: ilvE (Asera_52810, A0A810L780)
  L-isoleucine + 2-oxoglutarate = (S)-3-methyl-2-oxopentanoate + L-glutamate [RHEA:24801]
  L-leucine + 2-oxoglutarate = 4-methyl-2-oxopentanoate + L-glutamate [RHEA:18321]
  L-valine + 2-oxoglutarate = 3-methyl-2-oxobutanoate + L-glutamate [RHEA:24813]

Pathway: L-leucine biosynthesis (amino-acid biosynthesis) in Actinocatenispora sera.
